# Glycine, serine and threonine metabolism - Leishmania infantum
KEGG pathway lif00260
Organism: Leishmania infantum (Eukaryotes > Protists > Euglenozoa > Kinetoplasts)
The steps and any description are KEGG's general ones. This genome's genes are matched to them by orthology.
Class: Metabolism > Amino acid metabolism

Glycine cleavage system (module M00621, complete in this genome)
Step 1: Glycine + Lipoylprotein <=> [Protein]-S8-aminomethyldihydrolipoyllysine + CO2 (R03425, EC 1.4.4.2). Catalysed by glycine cleavage system P protein (glycine dehydrogenase): GCVP (LINJ_26_0040).
Step 2: [Protein]-S8-aminomethyldihydrolipoyllysine + Tetrahydrofolate <=> Dihydrolipoylprotein + 5,10-Methylenetetrahydrofolate + Ammonia (R04125, EC 2.1.2.10). Catalysed by glycine cleavage system T protein (aminomethyltransferase): GCVT1 (LINJ_36_3990), GCVT-2 (LINJ_36_4000).
Step 3: Dihydrolipoylprotein => Lipoylprotein. Dihydrolipoylprotein + NAD+ <=> Lipoylprotein + NADH + H+ (R03815, EC 1.8.1.4). Catalysed by dihydrolipoyl dehydrogenase: GCVL-2 (LINJ_32_3510), LINJ_31_2710, LINJ_31_2720, GCVL-1 (LINJ_29_1950).
Step 4: From the substrate of step 2: Glycine + Tetrahydrofolate => Ammonia + 5,10-Methylenetetrahydrofolate. Glycine + Tetrahydrofolate + NAD+ <=> 5,10-Methylenetetrahydrofolate + Ammonia + CO2 + NADH + H+ (R01221, EC 1.4.1.27). Catalysed by glycine cleavage system P protein (glycine dehydrogenase): GCVP; dihydrolipoyl dehydrogenase: GCVL-2, LINJ_31_2710, LINJ_31_2720, GCVL-1; glycine cleavage system T protein (aminomethyltransferase): GCVT1, GCVT-2; glycine cleavage system H protein: GCVH (LINJ_35_4790).

Threonine biosynthesis, aspartate => homoserine => threonine (module M00018, partly present)
Step 1: L-Aspartate => 4-Phospho-L-aspartate. Reaction R00480. No gene is listed for this step.
Step 2: 4-Phospho-L-aspartate => L-Aspartate 4-semialdehyde. Reaction R02291. No gene is listed for this step.
Step 3: L-Aspartate 4-semialdehyde <=> L-Homoserine. L-Homoserine + NAD+ <=> L-Aspartate 4-semialdehyde + NADH + H+ (R01773, EC 1.1.1.3). Catalysed by homoserine dehydrogenase: LINJ_07_0420. Alternatively: L-Homoserine + NADP+ <=> L-Aspartate 4-semialdehyde + NADPH + H+ (R01775, EC 1.1.1.3). Catalysed by homoserine dehydrogenase: LINJ_07_0420.
Step 4: L-Homoserine => O-Phospho-L-homoserine. ATP + L-Homoserine <=> ADP + O-Phospho-L-homoserine (R01771, EC 2.7.1.39). Catalysed by homoserine kinase: LINJ_30_3120.
Step 5: O-Phospho-L-homoserine => L-Threonine. O-Phospho-L-homoserine + H2O <=> L-Threonine + Orthophosphate (R01466, EC 4.2.3.1). Catalysed by threonine synthase: LINJ_14_0350.

Further reactions
  Glycine <=> L-Serine. 5,10-Methylenetetrahydrofolate + Glycine + H2O <=> Tetrahydrofolate + L-Serine (R00945, EC 2.1.2.1). Catalysed by glycine hydroxymethyltransferase: SHMT-L (LINJ_28_2530), SHMT-S (LINJ_14_1400).
  3-Phospho-D-glycerate <=> 3-Phosphonooxypyruvate. 3-Phospho-D-glycerate + NAD+ <=> 3-Phosphonooxypyruvate + NADH + H+ (R01513, EC 1.1.1.95). Catalysed by D-3-phosphoglycerate dehydrogenase / 2-oxoglutarate reductase: LINJ_03_0030.
  L-Serine + L-Homocysteine => L-Cystathionine. L-Serine + L-Homocysteine <=> L-Cystathionine + H2O (R01290, EC 4.2.1.22). Catalysed by cystathionine beta-synthase: CYSB (LINJ_17_0300).
  L-Threonine <=> Glycine. L-Threonine <=> Glycine + Acetaldehyde (R00751, EC 4.1.2.48). Catalysed by threonine aldolase: LINJ_01_0500.
  Glycine <=> L-Allothreonine. L-Allothreonine <=> Glycine + Acetaldehyde (R06171, EC 4.1.2.48). Catalysed by threonine aldolase: LINJ_01_0500.
  L-Serine <=> D-Serine (R00589, EC 5.1.1.18). Catalysed by serine racemase: LINJ_06_0760.
  L-Serine => L-Cysteine. L-Serine + Hydrogen sulfide <=> L-Cysteine + H2O (R00891, EC 4.2.1.22). Catalysed by cystathionine beta-synthase: CYSB.
  2-Phospho-D-glycerate <=> 3-Phospho-D-glycerate (R01518, EC 5.4.2.12). Catalysed by 2,3-bisphosphoglycerate-independent phosphoglycerate mutase: PGAM (LINJ_36_6960).

Modules complete in this genome
  Glycine cleavage system (M00621)
